Purine salvage in Methylogaea oryzae E10

Genome GCF_019669985.1 (Gammaproteobacteria); 3 of 5 orthologous groups present.

- XapA, Purine nucleoside phosphorylase (COG0005; EC 2.4.2.1): K5607_RS09455 (WP_221046866.1, 246 aa)
- Apt, Adenine/guanine phosphoribosyltransferases (COG0503; EC 2.4.2.7): K5607_RS12810 (WP_054774420.1, 172 aa)
- HptA, Hypoxanthine-guanine phosphoribosyltransferase (COG0634; EC 2.4.2.8): K5607_RS09460 (WP_221046867.1, 183 aa)
Not found in this genome: DeoD (COG0813), Hpt1 (COG2236)
